L-histidine biosynthesis in Pandoraea eparura

Class: Amino-acid biosynthesis. Proteins placed by automatic annotation (unreviewed entries).

Sub-pathway: L-histidine from 5-phospho-alpha-D-ribose 1-diphosphate
Step 1 of 9: ATP phosphoribosyltransferase (EC 2.4.2.17). Genes: hisG (PEP31012_03249, A0A5E4WIN0)
  1-(5-phospho-beta-D-ribosyl)-ATP + diphosphate = 5-phospho-alpha-D-ribose 1-diphosphate + ATP [RHEA:18473]
Step 2 of 9: phosphoribosyl-ATP diphosphatase (EC 3.6.1.31). Genes: hisE (PEP31012_03259, A0A5E4WG42)
  1-(5-phospho-beta-D-ribosyl)-ATP + H2O = 1-(5-phospho-beta-D-ribosyl)-5'-AMP + diphosphate + H(+) [RHEA:22828]
Step 3 of 9: phosphoribosyl-AMP cyclohydrolase (EC 3.5.4.19); phosphoribosyl-ATP diphosphatase (EC 3.6.1.31). Genes: hisI (PEP31012_03258, A0A5E4WHL1)
  1-(5-phospho-beta-D-ribosyl)-5'-AMP + H2O = 1-(5-phospho-beta-D-ribosyl)-5-[(5-phospho-beta-D-ribosylamino)methylideneamino]imidazole-4-carboxamide [RHEA:20049]
  1-(5-phospho-beta-D-ribosyl)-ATP + H2O = 1-(5-phospho-beta-D-ribosyl)-5'-AMP + diphosphate + H(+) [RHEA:22828]
Step 4 of 9: 1-(5-phosphoribosyl)-5-[(5-phosphoribosylamino)methylideneamino]imidazole-4-carboxamide isomerase (EC 5.3.1.16). Genes: hisA (PEP31012_03256, A0A5E4WF47)
  1-(5-phospho-beta-D-ribosyl)-5-[(5-phospho-beta-D-ribosylamino)methylideneamino]imidazole-4-carboxamide = 5-[(5-phospho-1-deoxy-D-ribulos-1-ylimino)methylamino]-1-(5-phospho-beta-D-ribosyl)imidazole-4-carboxamide [RHEA:15469]
Step 5 of 9: imidazole glycerol-phosphate synthase (EC 4.3.2.10). Genes: hisF (PEP31012_03257, A0A5E4WF59)
  5-[(5-phospho-1-deoxy-D-ribulos-1-ylimino)methylamino]-1-(5-phospho-beta-D-ribosyl)imidazole-4-carboxamide + L-glutamine = D-erythro-1-(imidazol-4-yl)glycerol 3-phosphate + 5-amino-1-(5-phospho-beta-D-ribosyl)imidazole-4-carboxamide + L-glutamate + H(+) [RHEA:24793]
Step 5 of 9: imidazole glycerol-phosphate synthase (EC 4.3.2.10); glutaminase (EC 3.5.1.2). Genes: hisH (PEP31012_03255, A0A5E4WHN1)
  5-[(5-phospho-1-deoxy-D-ribulos-1-ylimino)methylamino]-1-(5-phospho-beta-D-ribosyl)imidazole-4-carboxamide + L-glutamine = D-erythro-1-(imidazol-4-yl)glycerol 3-phosphate + 5-amino-1-(5-phospho-beta-D-ribosyl)imidazole-4-carboxamide + L-glutamate + H(+) [RHEA:24793]
  L-glutamine + H2O = L-glutamate + NH4(+) [RHEA:15889]
Step 6 of 9: imidazoleglycerol-phosphate dehydratase (EC 4.2.1.19). Genes: hisB (PEP31012_03253, A0A5E4WFV3)
  D-erythro-1-(imidazol-4-yl)glycerol 3-phosphate = 3-(imidazol-4-yl)-2-oxopropyl phosphate + H2O [RHEA:11040]
Step 7 of 9: histidinol-phosphate transaminase (EC 2.6.1.9). Genes: hisC (PEP31012_02497, A0A5E4V7S8), hisC2 (PEP31012_03252, A0A5E4WDQ8)
  L-histidinol phosphate + 2-oxoglutarate = 3-(imidazol-4-yl)-2-oxopropyl phosphate + L-glutamate [RHEA:23744]
Step 8 of 9: histidinol-phosphatase (EC 3.1.3.15). Genes: PEP31012_02152 (A0A5E4UPC8)
  L-histidinol phosphate + H2O = L-histidinol + phosphate [RHEA:14465]
Step 9 of 9: histidinol dehydrogenase (EC 1.1.1.23). Genes: hisD (PEP31012_03250, A0A5E4WIV8)
  L-histidinol + 2 NAD(+) + H2O = L-histidine + 2 NADH + 3 H(+) [RHEA:20641]

Not placed at a step:
Other members. Genes: hisZ (PEP31012_04250, A0A5E4Y0V3)
